Tricarboxylic acid cycle in Filimonas lacunae

Class: Carbohydrate metabolism. Proteins placed by automatic annotation (unreviewed entries).

Sub-pathway: (S)-malate from fumarate
Step 1 of 1: fumarate hydratase (EC 4.2.1.2). Genes: fumC (SAMN05421788_101441, A0A173MMX6)
  (S)-malate = fumarate + H2O [RHEA:12460]

Sub-pathway: oxaloacetate from (S)-malate (quinone route)
Step 1 of 1: malate dehydrogenase (quinone) (EC 1.1.5.4). Genes: mqo (SAMN05421788_106110, A0A173MEY1)
  (S)-malate + a quinone = a quinol + oxaloacetate [RHEA:46012]

Sub-pathway: isocitrate from oxaloacetate
Step 1 of 2: citrate synthase (unknown stereospecificity) (EC 2.3.3.16); citrate (Si)-synthase (EC 2.3.3.1); 2-methylcitrate synthase (EC 2.3.3.5). Genes: SAMN05421788_10212 (A0A173MIP8)
  oxaloacetate + acetyl-CoA + H2O = citrate + CoA + H(+) [RHEA:16845]
  propanoyl-CoA + oxaloacetate + H2O = (2S,3S)-2-methylcitrate + CoA + H(+) [RHEA:23780]
Step 2 of 2: aconitate hydratase (EC 4.2.1.3). Genes: SAMN05421788_106161 (A0A173MF23), SAMN05421788_11256 (A0A173MKS9)
  citrate = D-threo-isocitrate [RHEA:10336]

Sub-pathway: succinate from succinyl-CoA (ligase route)
Step 1 of 1: succinate--CoA ligase (ADP-forming) (EC 6.2.1.5); succinate--CoA ligase (GDP-forming) (EC 6.2.1.4). Genes: sucD (SAMN05421788_101214, A0A173MMZ8), sucC (SAMN05421788_11439, A0A1N7RFT6)
  succinate + ATP + CoA = succinyl-CoA + ADP + phosphate [RHEA:17661]
  GTP + succinate + CoA = succinyl-CoA + GDP + phosphate [RHEA:22120]

Not placed at a step:
Other members. Genes: SAMN05421788_11036 (A0A173M9U0)
